A KEGG organism pathway
Organism: Patiria miniata (bat star) (Eukaryotes > Animals > other Deuterostomes > Echinoderms)
Derived from the reference map by orthology, which does not show that the pathway is active here.
Only part of this genome's gene assignments is listed here.

## Interactions and regulation (reference wiring, genes placed by orthology)
119720446 [FBXW1_11] binds skp1.
119736920 [RHOA] acts indirectly on 119731722 [JNK].
119736920 [RHOA] dissociates from 119721187 [DAAM].
119722778 [FZD1_7] binds 119736767 [ROR1].

## Genes
119721933: protein-serine O-palmitoleoyltransferase porcupine-like [K00181; EC 2.3.1.250]
119722778: frizzled 1/7 [K02432]
skp1 (119731664): S-phase kinase-associated protein 1 [K03094]
119720542: casein kinase II subunit beta [K03115]
119720446: F-box and WD-40 domain protein 1/11 [K03362]
119733800: E3 ubiquitin-protein ligase RBX1 [K03868; EC 2.3.2.32]
119722501: protein kinase A [K04345; EC 2.7.11.11]
119730542: serine/threonine-protein phosphatase 2B catalytic subunit [K04348; EC 3.1.3.16]
119731722: mitogen-activated protein kinase 8/9/10 (c-Jun N-terminal kinase) [K04440; EC 2.7.11.24]
nlk (119743396): nemo like kinase [K04468; EC 2.7.11.24]
119720650: C-terminal binding protein [K04496; EC 1.1.1.428]
119740949: groucho [K04497]
119736241: vang-like [K04510]
119721187: dishevelled associated activator of morphogenesis [K04512]
119736920: Ras homolog gene family, member A [K04513]
119731335: calcium/calmodulin-dependent protein kinase (CaM kinase) II [K04515; EC 2.7.11.17]
119736767: receptor tyrosine kinase-like orphan receptor 1 [K05122; EC 2.7.10.1]
ppp3r1 (119741283): calcineurin subunit B type 2-like [K06268]
notum (119722108): O-palmitoleoyl-L-serine hydrolase [K19882; EC 3.1.1.98]
119725555: catenin delta-2 [K23491]
119737350: protein APCDD1 [K25812]

This pathway is Wnt signaling pathway - Patiria miniata (bat star).
KEGG pathway pmin04310
Class: Environmental Information Processing > Signal transduction
